# Photosynthesis > photophosphorylation > photosystem II > assembly > assembly factor (HCF106)

Organism: Schrenkiella parvula
Source: MapMan bin assignment (PLAZA 5.0)

Genes assigned to this bin (1):
- Sp6g14660

Identifier: 1.1.1.3.4
Parent bin: Photosynthesis > photophosphorylation > photosystem II > assembly
